Biotin metabolism in Flavobacterium frigidarium
Subsystem of Flavobacterium_frigidarium_A3_bc50_testmultiplegenomes (TheMEMOLab/SalmonMicrobialGenomeAtlas_SMGA), a genome-scale metabolic model of Flavobacterium frigidarium. It holds 6 reactions and 7 genes.

reaction | equation | compartment | EC | gene rule | PMID
8-amino-7-oxononanoate synthase | L-alanine + H+ + Pimeloyl-CoA <=> 8-Amino-7-oxononanoate + CO2 + CoA | cytosol | 2.3.1.47 | Flavobacterium_frigidarium_A3_bc50__testmultiplegenomes.RAST.CDS.313 | -
adenosylmethionine-8-amino-7-oxononanoate transaminase | 8-Amino-7-oxononanoate + S-Adenosyl-L-methionine <=> S-Adenosyl-4-methylthio-2-oxobutanoate + 7,8-Diaminononanoate | cytosol | 2.6.1.62 | Flavobacterium_frigidarium_A3_bc50__testmultiplegenomes.RAST.CDS.315 | -
dethiobiotin synthase | ATP + CO2 + 7,8-Diaminononanoate => ADP + Dethiobiotin + 3 H+ + phosphate | cytosol | 6.3.3.3 | Flavobacterium_frigidarium_A3_bc50__testmultiplegenomes.RAST.CDS.314 | -
biotin-[acetyl-CoA-carboxylase] ligase, irreversible | Biotinyl-5-AMP + Diphosphate => ATP + Biotin + H+ | cytosol | - | Flavobacterium_frigidarium_A3_bc50__testmultiplegenomes.RAST.CDS.2410 | -
Holocarboxylase Synthestase (Biotin Protein Ligase) | Apocarboxylase (Lys residue) + Biotinyl-5-AMP => AMP + Holocarboxylase (biotin covalent bound to Lys residue of apoC) + H+ | cytosol | - | Flavobacterium_frigidarium_A3_bc50__testmultiplegenomes.RAST.CDS.2410 | -
biotin-carboxyl-carrier-protein:carbon-dioxide ligase (ADP-forming) | Holocarboxylase (biotin covalent bound to Lys residue of apoC) + ATP + Bicarbonate => ADP + Carboxybiotin-carboxyl-carrier protein + H+ + phosphate | cytosol | - | Flavobacterium_frigidarium_A3_bc50__testmultiplegenomes.RAST.CDS.3238 and (Flavobacterium_frigidarium_A3_bc50__testmultiplegenomes.RAST.CDS.3239 or Flavobacterium_frigidarium_A3_bc50__testmultiplegenomes.RAST.CDS.1083) | -

Genes: Flavobacterium_frigidarium_A3_bc50__testmultiplegenomes.RAST.CDS.315, Flavobacterium_frigidarium_A3_bc50__testmultiplegenomes.RAST.CDS.313, Flavobacterium_frigidarium_A3_bc50__testmultiplegenomes.RAST.CDS.2410, Flavobacterium_frigidarium_A3_bc50__testmultiplegenomes.RAST.CDS.3238, Flavobacterium_frigidarium_A3_bc50__testmultiplegenomes.RAST.CDS.3239, Flavobacterium_frigidarium_A3_bc50__testmultiplegenomes.RAST.CDS.1083, Flavobacterium_frigidarium_A3_bc50__testmultiplegenomes.RAST.CDS.314